UTP and CTP dephosphorylation II

Organism: Chlamydomonas reinhardtii
Source: ChlamyCyc 9.0 (computationally predicted pathway/genome database)

Steps:
1. ATP + UTP + L-glutamine + H2O => 2 H+ + ADP + phosphate + CTP + L-glutamate (EC 6.3.4.2; CTPSYN-RXN)
   enzyme: CTP synthetase, encoded by Cre09.g406050; evidence: computational
2. 2 H2O + CTP => 2 H+ + 2 phosphate + CMP (EC 3.6.1.5; RXN-12200)
   no enzyme is linked to this step in the database
3. 2 H2O + UTP => 2 H+ + 2 phosphate + UMP (EC 3.6.1.5; RXN-12199)
   no enzyme is linked to this step in the database

Genes (4): Cre09.g406050, Cre07.g330600, Cre06.g273500, Cre03.g171200

Identifier: PWY-7177
Synonyms: pyrimidine nucleotides dephosphorylation
Pathway class: UTP and CTP Dephosphorylation
Linked pathways: UTP -> superpathway of pyrimidine ribonucleotides de novo biosynthesis
Evidence: computational

Summary:
Supporting evidence for this pathway in Chlamydomonas reinhardtii: This pathway is on the list of Accept-If-Predicted Pathways (AIPP) generated for the COMET project, which includes pathways that are present widely throughout the plant kingdom. The AIPP list contains pathways that are automatically accepted if they are predicted for any plant species database. However, AIPP pathways are not automatically imported into databases if they are not predicted by the Pathologic program.

Summary from MetaCyc:

The key enzyme of this pathway is apyrase (EC 3.6.1.5). Apyrases are active against both di- and triphosphate nucleotides (NDPs and NTPs) and hydrolyze NTPs to nucleotide monophosphates (NMPs) in two distinct successive phosphate-releasing steps, with NDPs as intermediates. They are widely distributed in eukaryotic cells from yeast [PMID 10409709] to mammals [PMID 9556635], but similar enzymes have also been reported in bacteria [PMID 15576788]. They differ from ATPases, which specifically hydrolyze ATP, by hydrolyzing both ATP and ADP (although the relative rates of ATP and ADP hydrolysis differ depending on the species) [PMID 8611638]. Apyrases can be divided into ecto-apyrases, in which the catalytic domain is outside the cell [PMID 7721538], and endo-apyrases, with the catalytic site inside the cell [PMID 8611638]. Ecto-apyrases participate in neurotransmission, blood platelet aggregation, and pressure regulation. Endo-apyrases are involved in protein glycosylation and sugar level control and in regulation of membrane integrity. 

Apyrases are well studied in lower [PMID 8703025, 10409709, 12686557] and higher eukaryotes [PMID 9364474, 11985621, 15122917, 16752921], and less so in plants [PMID 8579614, 17434987]. They appear to be absent from bacteria and archaea.

Apyrases are involved in many functions, and the pathway may be utilized in different capacities depending on specific cases. One case that has been studied involves protein and lipid glycosylation within the Golgi apparatus. NDP-sugars are synthesized in the cytosol and translocated into the Golgi lumen via specific membrane carriers. After transfer of sugar residues to proteins and lipids by galactosyltransferases, the resulting NDPs is likely hydrolyzed by the apyrases to NMPs. In this way, the NDPs, which are highly inhibitory to galactosyltransferases, do not accumulate in the lumen of the Golgi apparatus. The NMPs then exit the Golgi lumen by exchange with new cytosolic NDP-sugars via an anti-porter [PMID 9204706, 10409709].
